IMP biosynthesis via salvage pathway in Chrysolophus pictus

Class: Purine metabolism. Proteins placed by automatic annotation (unreviewed entries).

Sub-pathway: IMP from AMP
Step 1 of 1: AMP deaminase (EC 3.5.4.6). Genes: ENSCPIG00010002879.1 (A0A8C3L160), ENSCPIG00010003397.1 (A0A8C3L371), ENSCPIG00010009065.1 (A0A8C3LKC6)
  AMP + H2O + H(+) = IMP + NH4(+) [RHEA:14777]

Sub-pathway: IMP from hypoxanthine
Step 1 of 1: hypoxanthine phosphoribosyltransferase (EC 2.4.2.8). Genes: ENSCPIG00010005593.1 (A0A8C3LAG1)
  IMP + diphosphate = hypoxanthine + 5-phospho-alpha-D-ribose 1-diphosphate [RHEA:17973]
Step 1 of 1: hypoxanthine phosphoribosyltransferase (EC 2.4.2.8). Genes: ENSCPIG00010007955.1 (A0A8C3LLI2)
  GMP + diphosphate = guanine + 5-phospho-alpha-D-ribose 1-diphosphate [RHEA:25424]
  IMP + diphosphate = hypoxanthine + 5-phospho-alpha-D-ribose 1-diphosphate [RHEA:17973]

Not placed at a step:
Other members. Genes: ENSCPIG00010009065.1 (A0A8C3LKS1)
